Carbohydrate-active enzymes of one genome, by CAZy family (locus or protein name [GenBank protein]).
Glycoside Hydrolases (GH) in 27 proteins; GlycosylTransferases (GT) in 22 proteins; Carbohydrate Esterases (CE) in 2 proteins; Auxiliary Activitys (AA) in 1 proteins; Carbohydrate-Binding Modules (CBM) in 15 proteins

GH1 (1): N7E60_14675 [WBA16622.1]
GH3 (1): N7E60_14225 (NagZ) [WBA16834.1]
GH9 (1): N7E60_09245 (fragment) [WBA13915.1]
GH13 (3): N7E60_12270 (TreC) [WBA14455.1]; N7E60_10140 [WBA14073.1]; N7E60_16235 [WBA16294.1]
GH18+CBM5+CBM5 (1): N7E60_12735 [WBA14541.1]
GH20 (2): N7E60_13270 [WBA14632.1]; N7E60_09250 [WBA13916.1]
GH23 (4): N7E60_11010 (MltF) [WBA16145.1]; N7E60_11500 (SltY) [WBA14325.1]; N7E60_14340 [WBA16561.1]; N7E60_02625 (MltC) [WBA15225.1]
GH23+CBM50+CBM50+CBM50 (1): N7E60_03645 [WBA15403.1]
GH24 (1): N7E60_08940 [WBA13854.1]
GH73 (1): N7E60_10850 (FlgJ) [WBA14210.1]
GH77 (1): N7E60_15490 (MalQ) [WBA16775.1]
GH102 (1): N7E60_03265 (MltA) [WBA15339.1]
GH103 (1): N7E60_05250 [WBA15681.1]
GHnc (4): N7E60_03105 [WBA15309.1]; N7E60_08585 [WBA13799.1]; N7E60_09145 (MltG) [WBA13895.1]; N7E60_03880 [WBA15447.1]
GT1 (1): N7E60_12290 [WBA14459.1]
GT2 (6): N7E60_00930 [WBA14924.1]; N7E60_09500 [WBA13962.1]; N7E60_09425 [WBA13948.1]; N7E60_09455 [WBA13953.1]; N7E60_00955 [WBA14927.1]; N7E60_09545 [WBA13969.1]
GT4 (3): N7E60_09450 [WBA13952.1]; N7E60_09560 [WBA13972.1]; N7E60_00940 (fragment) [WBA16039.1]
GT9 (3): N7E60_00960 (WaaF) [WBA16040.1]; N7E60_14755 [WBA16635.1]; N7E60_09495 [WBA13961.1]
GT19 (1): N7E60_03500 (LpxB) [WBA15385.1]
GT28 (1): N7E60_02260 (MurG) [WBA15158.1]
GT35 (1): N7E60_15485 [WBA16811.1]
GT51 (2): N7E60_02480 (MrcB) [WBA15202.1]; N7E60_01210 [WBA14975.1]
GT119 (2): N7E60_02255 (FtsW) [WBA15157.1]; N7E60_03885 (RodA) [WBA15448.1]
GTnc (2): N7E60_09585 [WBA13977.1]; N7E60_09905 (PseG) [WBA14032.1]
CE9 (1): N7E60_05030 (NagA) [WBA15637.1]
CE11 (1): N7E60_02285 (LpxC) [WBA15163.1]
AA10+CBM5 (1): N7E60_12730 [WBA14540.1]
CBM5 (1): N7E60_04345 [WBA15522.1]
CBM5+CBM5 (1): N7E60_00370 [WBA14821.1]
CBM5+GH18+CBM5 (1): N7E60_12725 [WBA14539.1]
CBM12 (1): N7E60_06120 [WBA15839.1]
CBM34+GH13 (1): N7E60_16655 [WBA16367.1]
CBM48+GH13 (2): N7E60_15475 (PulA) [WBA16773.1]; N7E60_15520 (GlgX) [WBA16780.1]
CBM50 (3): N7E60_13770 [WBA14713.1]; N7E60_03000 (NlpD) [WBA15294.1]; N7E60_05160 (MepM) [WBA15663.1]
CBM50+CBM50+CBM50 (1): N7E60_12795 [WBA14552.1]
CBM69 (1): N7E60_16685 [WBA16372.1]

Name of this entry: Salinivibrio proteolyticus TGB10.